Organism: Hydrogenovibrio thermophilus. Proteins placed by automatic annotation (unreviewed entries).

Sub-pathway: UDP-alpha-D-glucuronate from UDP-alpha-D-glucose
Step 1 of 1: UDP-glucose 6-dehydrogenase (EC 1.1.1.22). Genes: EPV75_03695 (A0A410H1P9), EPV75_08115 (A0A410H404)
  UDP-alpha-D-glucose + 2 NAD(+) + H2O = UDP-alpha-D-glucuronate + 2 NADH + 3 H(+) [RHEA:23596]

Pathway: UDP-alpha-D-glucuronate biosynthesis (nucleotide-sugar biosynthesis) in Hydrogenovibrio thermophilus.
